Selenocysteinyl-tRNA(Sec) biosynthesis in Salinicola socius

Class: Aminoacyl-tRNA biosynthesis. Proteins placed by automatic annotation (unreviewed entries).

Sub-pathway: L-seryl-tRNA(Sec) from L-serine and tRNA(Sec)
Step 1 of 1: serine--tRNA ligase (EC 6.1.1.11). Genes: serS (BTW07_11405, A0A1Q8SR59)
  tRNA(Ser) + L-serine + ATP = L-seryl-tRNA(Ser) + AMP + diphosphate + H(+) [RHEA:12292]
  tRNA(Sec) + L-serine + ATP = L-seryl-tRNA(Sec) + AMP + diphosphate + H(+) [RHEA:42580]

Sub-pathway: selenocysteinyl-tRNA(Sec) from L-seryl-tRNA(Sec) (bacterial route)
Step 1 of 1: L-seryl-tRNA(Sec) selenium transferase (EC 2.9.1.1). Genes: selA (BTW07_11100, A0A1Q8SRN4)
  L-seryl-tRNA(Sec) + selenophosphate + H(+) = L-selenocysteinyl-tRNA(Sec) + phosphate [RHEA:22728]
